IMP biosynthesis via salvage pathway in Streptomyces finlayi

Class: Purine metabolism. Proteins placed by automatic annotation (unreviewed entries).

Sub-pathway: IMP from hypoxanthine
Step 1 of 1: hypoxanthine phosphoribosyltransferase (EC 2.4.2.8). Genes: hpt (F0344_20200, A0A7G7BVG2)
  IMP + diphosphate = hypoxanthine + 5-phospho-alpha-D-ribose 1-diphosphate [RHEA:17973]
  GMP + diphosphate = guanine + 5-phospho-alpha-D-ribose 1-diphosphate [RHEA:25424]
